# Vesicle trafficking > ER export trafficking > Coat protein II (COPII) coatomer machinery > coat protein recruiting

Organism: Carpinus fangiana
Source: MapMan bin assignment (PLAZA 5.0)

Vesicle trafficking > ER export trafficking > Coat protein II (COPII) coatomer machinery > coat protein recruiting > small GTPase (Sar1) (4):
- Cfa006689
- Cfa015344
- Cfa005812
- Cfa015343

Vesicle trafficking > ER export trafficking > Coat protein II (COPII) coatomer machinery > coat protein recruiting > guanyl-nucleotide exchange factor (Sec12) (1):
Cfa008618

Vesicle trafficking > ER export trafficking > Coat protein II (COPII) coatomer machinery > coat protein recruiting > Sar1-GTPase-regulating protein (Sec16) (3):
Cfa011147, Cfa012721, Cfa023413

Identifier: 22.1.1.2
Parent bin: Vesicle trafficking > ER export trafficking > Coat protein II (COPII) coatomer machinery
Child terms with annotated genes: Vesicle trafficking > ER export trafficking > Coat protein II (COPII) coatomer machinery > coat protein recruiting > small GTPase (Sar1) (4); Vesicle trafficking > ER export trafficking > Coat protein II (COPII) coatomer machinery > coat protein recruiting > guanyl-nucleotide exchange factor (Sec12) (1); Vesicle trafficking > ER export trafficking > Coat protein II (COPII) coatomer machinery > coat protein recruiting > Sar1-GTPase-regulating protein (Sec16) (3)
